Starch and sucrose metabolism in Leishmania infantum JPCM5
Subsystem of Path2Models BMID000000141435, a genome-scale metabolic model of Leishmania infantum JPCM5. It holds 8 reactions and 11 genes.
The model assigns no subsystems; reactions are grouped by the KEGG pathway of their KEGG reaction, so a group may be only a fragment of its pathway. Arrows are two-way because the pipeline did not curate directions.

- beta-D-fructofuranose 6-phosphate(2-) <=> alpha-D-glucose 6-phosphate(2-) in the intracellular. alpha-D-Glucose 6-phosphate ketol-isomerase (EC 5.3.1.9), encoded by PGI.
- alpha-D-glucose 6-phosphate(2-) <=> alpha-D-glucose 1-phosphate(2-) in the intracellular. alpha-D-Glucose 1-phosphate 1,6-phosphomutase (EC 5.4.2.10, 5.4.2.2, 5.4.2.5, 5.4.2.6, 5.4.2.8), encoded by LINJ_21_0700 or LINJ_34_3580.
- H(+) + diphosphate(3-) + UDP-D-glucose(2-) <=> H(+) + UTP (3-) + alpha-D-glucose 1-phosphate(2-) in the intracellular. UTP:alpha-D-glucose-1-phosphate uridylyltransferase (EC 2.7.7.9), encoded by LINJ_18_0990.
- H(+) + alpha-D-glucose 6-phosphate(2-) + ADP <=> ATP + alpha-D-glucose in the intracellular. ATP:alpha-D-glucose 6-phosphotransferase (EC 2.7.1.1, 2.7.1.2), encoded by LINJ_36_2450 or LINJ_21_0300 or LINJ_21_0310.
- sucrose + H2O <=> beta-D-fructofuranose + alpha-D-glucose in the intracellular. sucrose alpha-glucohydrolase (EC 3.2.1.20, 3.2.1.21, 3.2.1.22, 3.2.1.26, 3.2.1.48), encoded by LINJ_23_1060 or LINJ_23_1070 or LINJ_27_2290 or LINJ_35_0650.
- H2O + alpha-D-glucose 6-phosphate(2-) <=> phosphate + alpha-D-glucose in the intracellular. alpha-D-Glucose 6-phosphate phosphohydrolase (EC 3.1.3.9), encoded by LINJ_21_0300 or LINJ_21_0310 or LINJ_36_2450.
- H(+) + ADP + beta-D-fructofuranose 6-phosphate(2-) <=> beta-D-fructofuranose + ATP in the intracellular. ATP:D-fructose 6-phosphotransferase (EC 2.7.1.1, 2.7.1.4), encoded by LINJ_21_0300 or LINJ_21_0310.
- H2O + Sucrose 6-phosphate <=> beta-D-fructofuranose + alpha-D-glucose 6-phosphate(2-) in the intracellular. Sucrose 6-phosphate fructohydrolase (EC 3.2.1.26, 3.2.1.-), encoded by LINJ_23_1060 or LINJ_23_1070 or LINJ_27_2290 or LINJ_35_0650.

Genes: PGI, LINJ_21_0700, LINJ_34_3580, LINJ_36_2450, LINJ_21_0300, LINJ_21_0310, LINJ_18_0990, LINJ_23_1060, LINJ_23_1070, LINJ_27_2290, LINJ_35_0650